Organism: Maritalea myrionectae HL2708#5, genome GCF_003433515.1 (Alphaproteobacteria); 9 of 18 orthologous groups of one pathway present.

- GlpA, Glycerol-3-phosphate dehydrogenase (COG0578; EC 1.1.5.3): MXMO3_RS16305 (WP_117396573.1, 588 aa), MXMO3_RS18380 (WP_117397142.1, 523 aa)
  a quinone + sn-glycerol 3-phosphate = dihydroxyacetone phosphate + a quinol
- GpsA, Glycerol-3-phosphate dehydrogenase (COG0240; EC 1.1.1.94): MXMO3_RS02020 (WP_117394780.1, 330 aa)
  (1) sn-glycerol 3-phosphate + NAD(+) = dihydroxyacetone phosphate + NADH + H(+). (2) sn-glycerol 3-phosphate + NADP(+) = dihydroxyacetone phosphate + NADPH + H(+)
- LldD, Isopentenyl-diphosphate delta-isomerase (COG1304; EC 5.3.3.2): MXMO3_RS13195 (WP_117396169.1, 389 aa)
  isopentenyl diphosphate = dimethylallyl diphosphate
- IspA, Geranylgeranyl pyrophosphate synthase (COG0142; EC 2.5.1.10): MXMO3_RS02445 (WP_205468062.1, 300 aa), MXMO3_RS13445 (WP_117396198.1, 338 aa)
  isopentenyl diphosphate + (2E)-geranyl diphosphate = (2E,6E)-farnesyl diphosphate + diphosphate
- IspD, 2-C-methyl-D-erythritol 4-phosphate cytidylyltransferase (COG1211; EC 2.7.7.60): MXMO3_RS10385 (WP_117395823.1, 394 aa)
  2-C-methyl-D-erythritol 4-phosphate + CTP + H(+) = 4-CDP-2-C-methyl-D-erythritol + diphosphate
- IspE, 4-diphosphocytidyl-2-C-methyl-D-erythritol 2-phosphate synthase (COG1947; EC 2.7.1.148): MXMO3_RS13450 (WP_117396199.1, 289 aa)
  4-CDP-2-C-methyl-D-erythritol + ATP = 4-CDP-2-C-methyl-D-erythritol 2-phosphate + ADP + H(+)
- IspF, 2-C-methyl-D-erythritol 2,4-cyclodiphosphate synthase (COG0245; EC 4.6.1.12): MXMO3_RS10385 (WP_117395823.1, 394 aa)
  4-CDP-2-C-methyl-D-erythritol 2-phosphate = 2-C-methyl-D-erythritol 2,4-cyclic diphosphate + CMP
- IspG, 4-hydroxy-3-methylbut-2-enyl diphosphate synthase IspG/GcpE (COG0821; EC 1.17.7.1;EC 1.17.7.3): MXMO3_RS02425 (WP_117394824.1, 406 aa)
  (2E)-4-hydroxy-3-methylbut-2-enyl diphosphate + 2 oxidized [2Fe-2S]-[ferredoxin] + H2O = 2-C-methyl-D-erythritol 2,4-cyclic diphosphate + 2 reduced [2Fe-2S]-[ferredoxin] + H(+); (2E)-4-hydroxy-3-methylbut-2-enyl diphosphate + oxidized [flavodoxin] + H2O + 2 H(+) = 2-C-methyl-D-erythritol 2,4-cyclic diphosphate + reduced [flavodoxin]
- IspH, 4-Hydroxy-3-methylbut-2-enyl diphosphate reductase IspH (COG0761; EC 1.17.7.4): MXMO3_RS13375 (WP_027833586.1, 316 aa)
  (1) isopentenyl diphosphate + 2 oxidized [2Fe-2S]-[ferredoxin] + H2O = (2E)-4-hydroxy-3-methylbut-2-enyl diphosphate + 2 reduced [2Fe-2S]-[ferredoxin] + 2 H(+). (2) dimethylallyl diphosphate + 2 oxidized [2Fe-2S]-[ferredoxin] + H2O = (2E)-4-hydroxy-3-methylbut-2-enyl diphosphate + 2 reduced [2Fe-2S]-[ferredoxin] + 2 H(+)
Not found in this genome: DAK1 (COG2376), GldA (COG0371), PksG (COG3425), HMG1 (COG1257), ERG12 (COG1577), ERG8 (COG3890), MVD1 (COG3407), Idi (COG1443), Dxr (COG0743)

Pathway or system: Isoprenoid biosynthesis.
